One subsystem of Path2Models BMID000000141856, a genome-scale metabolic model of Brachypodium distachyon: 29 reactions and 46 genes.
The model assigns no subsystems; reactions are grouped by the KEGG pathway of their KEGG reaction, so a group may be only a fragment of its pathway. Arrows are two-way because the pipeline did not curate directions.

1. hexadecanoyl-CoA:NADP+ trans-2-oxidoreductase, EC 1.3.1.38, 1.3.1.8
   H(+) + (E)-hexadec-2-enoyl-CoA + NADPH ⇌ NADP(+) + palmitoyl-CoA  (intracellular)
   Genes: LOC100829535 or LOC100833024 or LOC100843602 or LOC100824216 or LOC100828594 or LOC100836704 or LOC100840647 or LOC100841774

2. trans-Tetradec-2-enoyl-CoA reductase, EC 1.3.1.38, 1.3.1.8
   H(+) + NADPH + trans-tetradec-2-enoyl-CoA ⇌ myristoyl-CoA(4-) + NADP(+)  (intracellular)
   Genes: LOC100829535 or LOC100833024 or LOC100843602 or LOC100824216 or LOC100828594 or LOC100836704 or LOC100840647 or LOC100841774

3. trans-Dodec-2-enoyl-CoA reductase, EC 1.3.1.38, 1.3.1.8
   H(+) + NADPH + trans-dodec-2-enoyl-CoA(4-) ⇌ lauroyl-CoA(4-) + NADP(+)  (intracellular)
   Genes: LOC100829535 or LOC100833024 or LOC100843602 or LOC100824216 or LOC100828594 or LOC100836704 or LOC100840647 or LOC100841774

4. Lauroyl-CoA:acetyl-CoA C-acyltransferase, EC 2.3.1.155, 2.3.1.16, 2.3.1.9
   CoA + 3-oxotetradecanoyl-CoA ⇌ acetyl-CoA(4-) + lauroyl-CoA(4-)  (intracellular)
   Genes: LOC100824103 or LOC100834503

5. butanoyl-CoA:acetyl-CoA C-butanoyltransferase, EC 2.3.1.155, 2.3.1.16, 2.3.1.9
   CoA + 3-oxohexanoyl-CoA ⇌ acetyl-CoA(4-) + butanoyl-CoA  (intracellular)
   Genes: LOC100822502 or LOC100836749 or LOC100824103 or LOC100834503

6. Hexanoyl-CoA:acetyl-CoA C-acyltransferase, EC 2.3.1.155, 2.3.1.16, 2.3.1.9
   CoA + 3-oxooctanoyl-CoA ⇌ acetyl-CoA(4-) + hexanoyl-CoA  (intracellular)
   Genes: LOC100824103 or LOC100834503

7. Octanoyl-CoA:acetyl-CoA C-acyltransferase, EC 2.3.1.155, 2.3.1.16, 2.3.1.9
   CoA + 3-oxodecanoyl-CoA ⇌ acetyl-CoA(4-) + octanoyl-CoA(4-)  (intracellular)
   Genes: LOC100824103 or LOC100834503

8. Decanoyl-CoA:acetyl-CoA C-acyltransferase, EC 2.3.1.155, 2.3.1.16, 2.3.1.9
   CoA + 3-oxolauroyl-CoA ⇌ acetyl-CoA(4-) + decanoyl-CoA  (intracellular)
   Genes: LOC100824103 or LOC100834503

9. myristoyl-CoA:acetylCoA C-myristoyltransferase, EC 2.3.1.155, 2.3.1.16, 2.3.1.9
   CoA + 3-oxopalmitoyl-CoA(4-) ⇌ acetyl-CoA(4-) + myristoyl-CoA(4-)  (intracellular)
   Genes: LOC100824103 or LOC100834503

10. trans-Dec-2-enoyl-CoA reductase, EC 1.3.1.38, 1.3.1.8
   H(+) + trans-dec-2-enoyl-CoA + NADPH ⇌ decanoyl-CoA + NADP(+)  (intracellular)
   Genes: LOC100829535 or LOC100833024 or LOC100843602 or LOC100824216 or LOC100828594 or LOC100836704 or LOC100840647 or LOC100841774

11. trans-Oct-2-enoyl-CoA reductase, EC 1.3.1.38, 1.3.1.8
   H(+) + NADPH + trans-oct-2-enoyl-CoA ⇌ octanoyl-CoA(4-) + NADP(+)  (intracellular)
   Genes: LOC100829535 or LOC100833024 or LOC100843602 or LOC100824216 or LOC100828594 or LOC100836704 or LOC100840647 or LOC100841774

12. trans-Hex-2-enoyl-CoA reductase, EC 1.3.1.38, 1.3.1.8
   H(+) + NADPH + trans-hex-2-enoyl-CoA ⇌ NADP(+) + hexanoyl-CoA  (intracellular)
   Genes: LOC100829535 or LOC100833024 or LOC100843602 or LOC100824216 or LOC100828594 or LOC100836704 or LOC100840647 or LOC100841774

13. (3R)-3-Hydroxyacyl-CoA:NADP+ oxidoreductase, EC 1.1.1.330, 1.1.1.36
   H(+) + NADPH + 3-oxo-fatty acyl-CoA ⇌ NADP(+) + (R)-3-hydroxyacyl-CoA  (intracellular)
   Genes: LOC100833506

14. acyl-CoA:NADP+ 2-oxidoreductase, EC 1.3.1.37, 1.3.1.38, 1.3.1.8, 1.3.1.93
   H(+) + trans-2,3-didehydroacyl-CoA + NADPH ⇌ acyl-CoA + NADP(+)  (intracellular)
   Genes: LOC100830422 or LOC100829535 or LOC100833024 or LOC100843602

15. acyl-CoA:malonyl-CoA C-acyltransferase (decarboxylating), EC 2.3.1.199
   CoA + CO(2) + 3-oxo-fatty acyl-CoA ⇌ malonyl-CoA(5-) + acyl-CoA  (intracellular)
   Genes: LOC100822993 or LOC100823814 or LOC100825428 or LOC100826902 or LOC100831254 or LOC100833827 or LOC100835770 or LOC100837378 or LOC100839002 or LOC100839378 or LOC100839678 or LOC100843954

16. Palmitoyl-CoA hydrolase, EC 3.1.2.2, 3.1.2.22
   H2O + palmitoyl-CoA ⇌ H(+) + palmitate + CoA  (intracellular)
   Genes: LOC100834215 or LOC100846454 or LOC100825157 or LOC100827728 or LOC100828025 or LOC100830299 or LOC100830679 or LOC100832904 or LOC100837824 or LOC100838033 or LOC100838694 or LOC100841530 or LOC100842259 or LOC100843603

17. (3S)-3-Hydroxyacyl-CoA hydro-lyase, EC 4.2.1.134, 4.2.1.17, 4.2.1.74
   H2O + trans-2,3-didehydroacyl-CoA ⇌ (S)-3-hydroxyacyl-CoA  (intracellular)
   Genes: LOC100846899 or LOC100840117 or LOC100842646

18. (S)-hydroxyhexanoyl-CoA:NAD+ oxidoreductase, EC 1.1.1.211, 1.1.1.35
   H(+) + NADH(2-) + 3-oxohexanoyl-CoA ⇌ (S)-3-hydroxyhexanoyl-CoA + NAD(+)  (intracellular)
   Genes: LOC100826280 or LOC100827794 or LOC100842445

19. (S)-Hydroxyhexanoyl-CoA hydro-lyase, EC 4.2.1.-, 4.2.1.17, 4.2.1.74
   H2O + trans-hex-2-enoyl-CoA ⇌ (S)-3-hydroxyhexanoyl-CoA  (intracellular)
   Genes: LOC100826280 or LOC100827794 or LOC100842445

20. (S)-hydroxyoctanoyl-CoA:NAD+ oxidoreductase, EC 1.1.1.211, 1.1.1.35
   H(+) + NADH(2-) + 3-oxooctanoyl-CoA ⇌ (S)-3-hydroxyoctanoyl-CoA + NAD(+)  (intracellular)
   Genes: LOC100826280 or LOC100827794 or LOC100842445

21. (S)-Hydroxyoctanoyl-CoA hydro-lyase, EC 4.2.1.17, 4.2.1.74
   H2O + trans-oct-2-enoyl-CoA ⇌ (S)-3-hydroxyoctanoyl-CoA  (intracellular)
   Genes: LOC100826280 or LOC100827794 or LOC100842445

22. (S)-hydroxydecanoyl-CoA:NAD+ oxidoreductase, EC 1.1.1.211, 1.1.1.35
   H(+) + NADH(2-) + 3-oxodecanoyl-CoA ⇌ (S)-3-hydroxydecanoyl-CoA + NAD(+)  (intracellular)
   Genes: LOC100826280 or LOC100827794 or LOC100842445

23. (S)-Hydroxydecanoyl-CoA hydro-lyase, EC 4.2.1.17, 4.2.1.74
   H2O + trans-dec-2-enoyl-CoA ⇌ (S)-3-hydroxydecanoyl-CoA  (intracellular)
   Genes: LOC100826280 or LOC100827794 or LOC100842445

24. (S)-3-hydroxydodecanoyl-CoA:NAD+ oxidoreductase, EC 1.1.1.211, 1.1.1.35
   H(+) + NADH(2-) + 3-oxolauroyl-CoA ⇌ (S)-3-hydroxylauroyl-CoA + NAD(+)  (intracellular)
   Genes: LOC100826280 or LOC100827794 or LOC100842445

25. (S)-3-Hydroxydodecanoyl-CoA hydro-lyase, EC 4.2.1.17, 4.2.1.74
   H2O + trans-dodec-2-enoyl-CoA(4-) ⇌ (S)-3-hydroxylauroyl-CoA  (intracellular)
   Genes: LOC100826280 or LOC100827794 or LOC100842445

26. (S)-3-Hydroxytetradecanoyl-CoA:NAD+ oxidoreductase, EC 1.1.1.211, 1.1.1.35
   H(+) + NADH(2-) + 3-oxotetradecanoyl-CoA ⇌ (S)-3-hydroxytetradecanoyl-CoA + NAD(+)  (intracellular)
   Genes: LOC100826280 or LOC100827794 or LOC100842445

27. (S)-3-Hydroxytetradecanoyl-CoA hydro-lyase, EC 4.2.1.17, 4.2.1.74
   H2O + trans-tetradec-2-enoyl-CoA ⇌ (S)-3-hydroxytetradecanoyl-CoA  (intracellular)
   Genes: LOC100826280 or LOC100827794 or LOC100842445

28. (S)-3-Hydroxyhexadecanoyl-CoA:NAD+ oxidoreductase, EC 1.1.1.211, 1.1.1.35
   H(+) + NADH(2-) + 3-oxopalmitoyl-CoA(4-) ⇌ NAD(+) + (S)-3-hydroxypalmitoyl-CoA  (intracellular)
   Genes: LOC100826280 or LOC100827794 or LOC100842445

29. (S)-3-Hydroxyhexadecanoyl-CoA hydro-lyase, EC 4.2.1.17, 4.2.1.74
   H2O + (E)-hexadec-2-enoyl-CoA ⇌ (S)-3-hydroxypalmitoyl-CoA  (intracellular)
   Genes: LOC100826280 or LOC100827794 or LOC100842445

Genes: LOC100834215, LOC100846454, LOC100825157, LOC100827728, LOC100828025, LOC100830299, LOC100830679, LOC100832904, LOC100837824, LOC100838033, LOC100838694, LOC100841530, LOC100842259, LOC100843603, LOC100829535, LOC100833024, LOC100843602, LOC100824216, LOC100828594, LOC100836704, LOC100840647, LOC100841774, LOC100833506, LOC100830422, LOC100846899, LOC100840117, LOC100842646, LOC100822993, LOC100823814, LOC100825428, LOC100826902, LOC100831254, LOC100833827, LOC100835770, LOC100837378, LOC100839002, LOC100839378, LOC100839678, LOC100843954, LOC100822502, LOC100836749, LOC100824103, LOC100834503, LOC100826280, LOC100827794, LOC100842445

Subsystem: Fatty acid elongation